Lyases: phosphorus-oxygen lyases (EC 4.6) in the metabolic network seed_Seed196627_4 of Corynebacterium glutamicum (strain ATCC 13032 / DSM 20300 / JCM 1318 / BCRC 11384 / CCUG 27702 / LMG 3730 / NBRC 12168 / NCIMB 10025 / NRRL B-2784 / 534)

- 2-Phospho-4-(cytidine 5'-diphospho)-2-C-methyl-D-erythritol CMP-lyase (cyclizing) (rxn03910): CMP + 2-C-methyl-D-erythritol 2,4-cyclic diphosphate <=> 4-CDP-2-C-methyl-D-erythritol 2-phosphate [cytoplasm]. Genes: peg.1423. EC 4.6.1.12
- ATP diphosphate-lyase (cyclizing; 3',5'-cyclic-AMP-forming) (rxn00065): ATP => diphosphate + 3',5'-cyclic AMP [cytoplasm]. Genes: peg.354. EC 4.6.1.1
